A KEGG organism pathway
Organism: Propioniciclava coleopterorum (Prokaryotes > Bacteria > Actinomycetota > Propioniciclava)
Projected from a reference pathway through KEGG orthologs, so not all of it need apply to this organism.
Only part of this genome's gene assignments is listed here.

Reactions:
* D-Xylulose <=> D-Xylulose 5-phosphate. ATP + D-Xylulose <=> ADP + D-Xylulose 5-phosphate (R01639, EC 2.7.1.17). Catalysed by xylulokinase: xylB (G7070_11090).
* Pectin => Pectate. Pectin + n H2O <=> n Methanol + Pectate (R02362, EC 3.1.1.11). Catalysed by pectinesterase: G7070_14115.
* D-Glucose 1-phosphate => UDP-glucose. UTP + D-Glucose 1-phosphate <=> Diphosphate + UDP-glucose (R00289, EC 2.7.7.9). Catalysed by UTP--glucose-1-phosphate uridylyltransferase: G7070_04530.
* D-Glucuronate <=> D-Fructuronate (R01482, EC 5.3.1.12). Catalysed by glucuronate isomerase: uxaC (G7070_01370).
* D-Galacturonate <=> D-Tagaturonate (R01983, EC 5.3.1.12). Catalysed by glucuronate isomerase: uxaC.
* L-Xylulose <=> L-Xylulose 1-phosphate. ATP + L-Xylulose <=> ADP + L-Xylulose 1-phosphate (R01902, EC 2.7.1.5). Catalysed by rhamnulokinase: G7070_06655.
* L-Xylulose 1-phosphate <=> Glycerone phosphate + Glycolaldehyde (R01785, EC 4.1.2.19). Catalysed by rhamnulose-1-phosphate aldolase: G7070_06580.
* L-Xylulose <=> L-Lyxose (R01906, EC 5.3.1.-). Catalysed by L-rhamnose isomerase / sugar isomerase: rhaI (G7070_06665).
* Xylitol => D-Xylose. Xylitol + Oxygen <=> D-Xylose + Hydrogen peroxide (R07152, EC 1.1.3.41). Catalysed by alditol oxidase: G7070_07435.
* Pectate => 4-(4-Deoxy-alpha-D-gluc-4-enuronosyl)-D-galacturonate. Pectate <=> 4-(4-Deoxy-alpha-D-gluc-4-enuronosyl)-D-galacturonate + Pectate (R02361, EC 4.2.2.2). Catalysed by pectate lyase: G7070_09965.
* 5-Dehydro-4-deoxy-D-glucuronate <=> (4S)-4,6-Dihydroxy-2,5-dioxohexanoate (R04383, EC 5.3.1.17). Catalysed by 4-deoxy-L-threo-5-hexosulose-uronate ketol-isomerase: kduI (G7070_11025).
* D-Tagaturonate <=> D-Fructuronate (R11624, EC 5.1.2.7). Catalysed by tagaturonate epimerase: G7070_00730.
* D-Ribulose 5-phosphate <=> D-Xylulose 5-phosphate (R01529, EC 5.1.3.1). Catalysed by ribulose-phosphate 3-epimerase: rpe (G7070_16335).
* D-Ribulose 1-phosphate <=> Glycerone phosphate + Glycolaldehyde (R12696, EC 4.1.2.17). Catalysed by L-fuculose-phosphate aldolase: G7070_17145.

Name of this pathway: Pentose and glucuronate interconversions - Propioniciclava coleopterorum
KEGG pathway prv00040
Class: Metabolism > Carbohydrate metabolism
